Organism: Selaginella moellendorffii
Source: MapMan bin assignment (PLAZA 5.0)

Genes assigned to this bin (1):
- SMO011G0007

MapMan bin: Vesicle trafficking > endocytic trafficking > ESCRT-mediated sorting > ESCRT-II complex > component VPS36
Identifier: 22.4.1.2.3
Parent bin: Vesicle trafficking > endocytic trafficking > ESCRT-mediated sorting > ESCRT-II complex
